Protein lipoylation via endogenous pathway in Ramlibacter humi

Class: Protein modification. Proteins placed by automatic annotation (unreviewed entries).

Sub-pathway: protein N(6)-(lipoyl)lysine from octanoyl-[acyl-carrier-protein]
Step 1 of 2: lipoyl(octanoyl) transferase (EC 2.3.1.181). Genes: lipB (EZ216_17540, A0A4Z0BHX7)
  octanoyl-[ACP] + L-lysyl-[protein] = N(6)-octanoyl-L-lysyl-[protein] + holo-[ACP] + H(+) [RHEA:17665]
Step 2 of 2: lipoyl synthase (EC 2.8.1.8). Genes: lipA (EZ216_17545, A0A4Z0BI38)
  [[Fe-S] cluster scaffold protein carrying a second [4Fe-4S](2+) cluster] + N(6)-octanoyl-L-lysyl-[protein] + 2 oxidized [2Fe-2S]-[ferredoxin] + 2 S-adenosyl-L-methionine + 4 H(+) = [[Fe-S] cluster scaffold protein] + N(6)-[(R)-dihydrolipoyl]-L-lysyl-[protein] + 4 Fe(3+) + 2 hydrogen sulfide + 2 5'-deoxyadenosine + 2 L-methionine + 2 reduced [2Fe-2S]-[ferredoxin] [RHEA:16585]
